CTP biosynthesis via de novo pathway in Cysteiniphilum litorale

Class: Pyrimidine metabolism. Proteins placed by automatic annotation (unreviewed entries).

Sub-pathway: UDP from UMP (UMPK route)
Step 1 of 1: UMP kinase (EC 2.7.4.22). Genes: pyrH (GCM10010995_04930, A0A8J2Z2N6)
  UMP + ATP = UDP + ADP [RHEA:24400]

Sub-pathway: CTP from UDP
Step 2 of 2: CTP synthase (glutamine hydrolyzing) (EC 6.3.4.2). Genes: pyrG (GCM10010995_11500, A0A8J3E857)
  UTP + L-glutamine + ATP + H2O = CTP + L-glutamate + ADP + phosphate + 2 H(+) [RHEA:26426]
  L-glutamine + H2O = L-glutamate + NH4(+) [RHEA:15889]
  UTP + NH4(+) + ATP = CTP + ADP + phosphate + 2 H(+) [RHEA:16597]
